Siroheme biosynthesis in Marinobacterium marinum

Class: Porphyrin-containing compound metabolism. Proteins placed by automatic annotation (unreviewed entries).

Sub-pathway: precorrin-2 from uroporphyrinogen III
Step 1 of 1: uroporphyrinogen-III C-methyltransferase (EC 2.1.1.107); precorrin-2 dehydrogenase (EC 1.3.1.76); sirohydrochlorin ferrochelatase (EC 4.99.1.4). Genes: cobA (H1S06_04950, A0A7W1WWX1)
  uroporphyrinogen III + 2 S-adenosyl-L-methionine = precorrin-2 + 2 S-adenosyl-L-homocysteine + H(+) [RHEA:32459]
  precorrin-2 + NAD(+) = sirohydrochlorin + NADH + 2 H(+) [RHEA:15613]
  siroheme + 2 H(+) = sirohydrochlorin + Fe(2+) [RHEA:24360]
